Pag.A08G002385.3.v3.1
Organism: Populus alba x Populus glandulosa

Receptors in cell-cell communication lists:
1. Pag.B10G002208.1.v3.1: listed by PlantPhoneDB; from orthologs